Protein glycosylation in Microterricola gilva

Class: Protein modification. Proteins placed by automatic annotation (unreviewed entries).

Other members. Genes: EV379_2304 (A0A4Q8AMW8)
